Glycolysis / Gluconeogenesis - Brucella inopinata
KEGG pathway bio00010
Organism: Brucella inopinata (Prokaryotes > Bacteria > Alphaproteobacteria > Brucella)
Projected from a reference pathway through KEGG orthologs, so not all of it need apply to this organism.
Class: Metabolism > Carbohydrate metabolism

Glycolysis is the process of converting glucose into pyruvate and generating small amounts of ATP (energy) and NADH (reducing power). It is a central pathway that produces important precursor metabolites: six-carbon compounds of glucose-6P and fructose-6P and three-carbon compounds of glycerone-P, glyceraldehyde-3P, glycerate-3P, phosphoenolpyruvate, and pyruvate. Acetyl-CoA, another important precursor metabolite, is produced by oxidative decarboxylation of pyruvate. When the enzyme genes of this pathway are examined in completely sequenced genomes, the reaction steps of three-carbon compounds from glycerone-P to pyruvate form a conserved core module, which is found in almost all organisms and which sometimes contains operon structures in bacterial genomes. Gluconeogenesis is a synthesis pathway of glucose from noncarbohydrate precursors. It is essentially a reversal of glycolysis with minor variations of alternative paths.

Gluconeogenesis, oxaloacetate => fructose-6P (module M00003, complete in this genome):
1. Oxaloacetate => Phosphoenolpyruvate. ATP + Oxaloacetate <=> ADP + Phosphoenolpyruvate + CO2 (R00341, EC 4.1.1.49). Catalysed by phosphoenolpyruvate carboxykinase (ATP): pckA (BR141012304_10648).
2. Phosphoenolpyruvate <=> 2-Phospho-D-glycerate. 2-Phospho-D-glycerate <=> Phosphoenolpyruvate + H2O (R00658, EC 4.2.1.11). Catalysed by enolase 1/2/3: eno (BR141012304_11553).
3. 2-Phospho-D-glycerate <=> 3-Phospho-D-glycerate (R01518, EC 5.4.2.11). Catalysed by 2,3-bisphosphoglycerate-dependent phosphoglycerate mutase: gpm (BR141012304_20828).
4. 3-Phospho-D-glycerate <=> 3-Phospho-D-glyceroyl phosphate. ATP + 3-Phospho-D-glycerate <=> ADP + 3-Phospho-D-glyceroyl phosphate (R01512, EC 2.7.2.3). Catalysed by phosphoglycerate kinase: pgk (BR141012304_10974).
5. 3-Phospho-D-glyceroyl phosphate <=> D-Glyceraldehyde 3-phosphate. D-Glyceraldehyde 3-phosphate + Orthophosphate + NAD+ <=> 3-Phospho-D-glyceroyl phosphate + NADH + H+ (R01061, EC 1.2.1.12). Catalysed by glyceraldehyde 3-phosphate dehydrogenase (phosphorylating): gap (BR141012304_10975).
6. D-Glyceraldehyde 3-phosphate <=> Glycerone phosphate (R01015, EC 5.3.1.1). Catalysed by triosephosphate isomerase (TIM): BR141012304_11548.
7. Glycerone phosphate + D-Glyceraldehyde 3-phosphate <=> D-Fructose 1,6-bisphosphate. D-Fructose 1,6-bisphosphate <=> Glycerone phosphate + D-Glyceraldehyde 3-phosphate (R01068, EC 4.1.2.13). Catalysed by fructose-bisphosphate aldolase, class II: fbaA (BR141012304_20145).
8. D-Fructose 1,6-bisphosphate => D-Fructose 6-phosphate. D-Fructose 1,6-bisphosphate + H2O <=> D-Fructose 6-phosphate + Orthophosphate (R00762, EC 3.1.3.11). Catalysed by fructose-1,6-bisphosphatase I: fbp (BR141012304_20144); fructose-1,6-bisphosphatase II / sedoheptulose-1,7-bisphosphatase: glpX (BR141012304_11425).

Pyruvate oxidation, pyruvate => acetyl-CoA (module M00307, complete in this genome):
1. Pyruvate + Thiamin diphosphate => 2-(alpha-Hydroxyethyl)thiamine diphosphate. Pyruvate + Thiamin diphosphate <=> 2-(alpha-Hydroxyethyl)thiamine diphosphate + CO2 (R00014, EC 1.2.4.1). Catalysed by pyruvate dehydrogenase E1 component subunit alpha: BR141012304_11728; pyruvate dehydrogenase E1 component subunit beta: BR141012304_11727.
2. 2-(alpha-Hydroxyethyl)thiamine diphosphate + Enzyme N6-(lipoyl)lysine <=> [Dihydrolipoyllysine-residue acetyltransferase] S-acetyldihydrolipoyllysine + Thiamin diphosphate (R03270, EC 1.2.4.1). Catalysed by pyruvate dehydrogenase E1 component subunit alpha: BR141012304_11728; pyruvate dehydrogenase E1 component subunit beta: BR141012304_11727.
3. [Dihydrolipoyllysine-residue acetyltransferase] S-acetyldihydrolipoyllysine <=> Acetyl-CoA + Enzyme N6-(dihydrolipoyl)lysine. Acetyl-CoA + Enzyme N6-(dihydrolipoyl)lysine <=> CoA + [Dihydrolipoyllysine-residue acetyltransferase] S-acetyldihydrolipoyllysine (R02569, EC 2.3.1.12). Catalysed by pyruvate dehydrogenase E2 component (dihydrolipoyllysine-residue acetyltransferase): BR141012304_11726, BR141012304_21012.
  Alternative to steps 1-3: Pyruvate => Acetyl-CoA. Pyruvate + CoA + NAD+ <=> Acetyl-CoA + CO2 + NADH + H+ (R00209, EC 1.2.1.104). Catalysed by pyruvate dehydrogenase E1 component subunit alpha: BR141012304_11728; pyruvate dehydrogenase E1 component subunit beta: BR141012304_11727; dihydrolipoyl dehydrogenase: BR141012304_10805, BR141012304_11725, BR141012304_20458; pyruvate dehydrogenase E2 component (dihydrolipoyllysine-residue acetyltransferase): BR141012304_11726, BR141012304_21012.
4. Enzyme N6-(dihydrolipoyl)lysine <=> Enzyme N6-(lipoyl)lysine. Enzyme N6-(dihydrolipoyl)lysine + NAD+ <=> Enzyme N6-(lipoyl)lysine + NADH + H+ (R07618, EC 1.8.1.4). Catalysed by dihydrolipoyl dehydrogenase: BR141012304_10805, BR141012304_11725, BR141012304_20458.

Glycolysis (Embden-Meyerhof pathway), glucose => pyruvate (module M00001, partly present):
1. alpha-D-Glucose => alpha-D-Glucose 6-phosphate. ATP + alpha-D-Glucose <=> ADP + alpha-D-Glucose 6-phosphate (R01786, EC 2.7.1.2). Catalysed by glucokinase: glk (BR141012304_20825).
2. alpha-D-Glucose 6-phosphate <=> D-Fructose 6-phosphate (R13199, EC 5.3.1.9). Catalysed by glucose-6-phosphate isomerase: pgi (BR141012304_10258).
3. D-Fructose 6-phosphate => D-Fructose 1,6-bisphosphate. Reaction R00756 or R05805. No gene is listed for this step.
4. D-Fructose 1,6-bisphosphate <=> Glycerone phosphate + D-Glyceraldehyde 3-phosphate. Reaction R01068 (fbaA), as in step 7 of module M00003.
5. Glycerone phosphate <=> D-Glyceraldehyde 3-phosphate. Reaction R01015 (BR141012304_11548), as in step 6 of module M00003.
6. D-Glyceraldehyde 3-phosphate <=> 3-Phospho-D-glyceroyl phosphate. Reaction R01061 (gap), as in step 5 of module M00003.
7. 3-Phospho-D-glyceroyl phosphate <=> 3-Phospho-D-glycerate. Reaction R01512 (pgk), as in step 4 of module M00003.
8. 3-Phospho-D-glycerate <=> 2-Phospho-D-glycerate. Reaction R01518 (gpm), as in step 3 of module M00003.
9. 2-Phospho-D-glycerate <=> Phosphoenolpyruvate. Reaction R00658 (eno), as in step 2 of module M00003.
10. Phosphoenolpyruvate => Pyruvate. ATP + Pyruvate <=> ADP + Phosphoenolpyruvate (R00200, EC 2.7.1.40). Catalysed by pyruvate kinase: pyk (BR141012304_10958).

Further reactions:
  alpha-D-Glucose <=> beta-D-Glucose (R01602, EC 5.1.3.3). Catalysed by aldose 1-epimerase: galM (BR141012304_11801).
  beta-D-Glucose => beta-D-Glucose 6-phosphate. ATP + beta-D-Glucose <=> ADP + beta-D-Glucose 6-phosphate (R01600, EC 2.7.1.2). Catalysed by glucokinase: glk.
  alpha-D-Glucose 6-phosphate <=> beta-D-Glucose 6-phosphate (R02739, EC 5.3.1.9). Catalysed by glucose-6-phosphate isomerase: pgi.
  alpha-D-Glucose 6-phosphate <=> beta-D-Fructose 6-phosphate (R02740, EC 5.3.1.9). Catalysed by glucose-6-phosphate isomerase: pgi.
  Pyruvate <=> Phosphoenolpyruvate. ATP + Pyruvate + Orthophosphate <=> AMP + Phosphoenolpyruvate + Diphosphate (R00206, EC 2.7.9.1). Catalysed by pyruvate, orthophosphate dikinase: BR141012304_10064.
  Acetate => Acetyl-CoA. ATP + Acetate + CoA <=> AMP + Diphosphate + Acetyl-CoA (R00235, EC 6.2.1.1). Catalysed by acetyl-CoA synthetase: BR141012304_10905, BR141012304_20286.
  Acetaldehyde <=> Acetate. Acetaldehyde + NAD+ + H2O <=> Acetate + NADH + H+ (R00710, EC 1.2.1.3). Catalysed by aldehyde dehydrogenase (NAD+): BR141012304_20349, BR141012304_20796.
  Acetaldehyde <=> Acetate. Acetaldehyde + NADP+ + H2O <=> Acetate + NADPH + H+ (R00711, EC 1.2.1.-). Catalysed by aldehyde dehydrogenase: BR141012304_10341.
  Ethanol <=> Acetaldehyde. Ethanol + NAD+ <=> Acetaldehyde + NADH + H+ (R00754, EC 1.1.1.1). Catalysed by S-(hydroxymethyl)glutathione dehydrogenase / alcohol dehydrogenase: BR141012304_10432; alcohol dehydrogenase, propanol-preferring: BR141012304_10340, BR141012304_11666.
  D-Glucose 1-phosphate <=> alpha-D-Glucose 6-phosphate (R00959, EC 5.4.2.2). Catalysed by phosphoglucomutase: pgm (BR141012304_10501).

Modules complete in this genome:
  Glycolysis, core module involving three-carbon compounds (M00002)
  Gluconeogenesis, oxaloacetate => fructose-6P (M00003)
  Pyruvate oxidation, pyruvate => acetyl-CoA (M00307)
